Cyanoamino acid metabolism - Shewanella inventionis
KEGG pathway sinv00460
Organism: Shewanella inventionis (Prokaryotes > Bacteria > other Gammaproteobacteria > Shewanella)
Projected from a reference pathway through KEGG orthologs, so not all of it need apply to this organism.
Class: Metabolism > Metabolism of other amino acids

## Reactions
L-Asparagine => L-Aspartate. L-Asparagine + H2O <=> L-Aspartate + Ammonia (R00485, EC 3.5.1.1). Catalysed by L-asparaginase: ansA (K8B83_13300); L-asparaginase / beta-aspartyl-peptidase: K8B83_10440.
3-Cyano-L-alanine => gamma-Glutamyl-beta-cyanoalanine. 3-Cyano-L-alanine + L-Glutamate <=> gamma-Glutamyl-beta-cyanoalanine + H2O (R03970, EC 2.3.2.2). Catalysed by gamma-glutamyltranspeptidase / glutathione hydrolase: ggt (K8B83_11335).
3-Aminopropiononitrile => gamma-Glutamyl-beta-aminopropiononitrile. 3-Aminopropiononitrile + L-Glutamate <=> gamma-Glutamyl-beta-aminopropiononitrile + H2O (R03971, EC 2.3.2.2). Catalysed by gamma-glutamyltranspeptidase / glutathione hydrolase: ggt.
Dhurrin => (S)-4-Hydroxymandelonitrile. Dhurrin + H2O <=> (S)-4-Hydroxymandelonitrile + beta-D-Glucose (R10035, EC 3.2.1.21). Catalysed by beta-glucosidase: K8B83_09755; beta-glucosidase: K8B83_09745.
Glycine <=> L-Serine. 5,10-Methylenetetrahydrofolate + Glycine + H2O <=> Tetrahydrofolate + L-Serine (R00945, EC 2.1.2.1). Catalysed by glycine hydroxymethyltransferase: K8B83_08255.
Prunasin => Mandelonitrile. Prunasin + H2O <=> Mandelonitrile + D-Glucose (R02558, EC 3.2.1.21). Catalysed by beta-glucosidase: K8B83_09755; beta-glucosidase: K8B83_09745.
Amygdalin => Prunasin. Prunasin + D-Glucose <=> Amygdalin + H2O (R02985, EC 3.2.1.21). Catalysed by beta-glucosidase: K8B83_09755; beta-glucosidase: K8B83_09745.
Lotaustralin => (2R)-2-Hydroxy-2-methylbutanenitrile. Lotaustralin + H2O <=> (2R)-2-Hydroxy-2-methylbutanenitrile + beta-D-Glucose (R10039, EC 3.2.1.21). Catalysed by beta-glucosidase: K8B83_09755; beta-glucosidase: K8B83_09745.
Linamarin => Acetone cyanohydrin. Linamarin + H2O <=> Acetone cyanohydrin + beta-D-Glucose (R10040, EC 3.2.1.21). Catalysed by beta-glucosidase: K8B83_09755; beta-glucosidase: K8B83_09745.
